Taurine and hypotaurine metabolism in Bowdeniella massiliensis
Subsystem of 2932264.3 (emmamglass/ProbioticsAndWomensHealth), a genome-scale metabolic model of Bowdeniella massiliensis. It holds 3 reactions and 3 genes.
The model file names no subsystems; reactions are grouped by the subsystem or pathway that their identifiers have in BiGG, VMH, KEGG or MetaCyc, so a group may be only a fragment of its pathway.
Gene identifiers with a prefix, such as hpaz:K756_11830, appear to be sequence matches in KEGG and can belong to other species.

1. (5-L-Glutamyl)-Peptide:Taurine 5-Glutamyltransferase, EC 2.3.2.2
   Taurine + (5-L-Glutamyl)-peptide <=> 5-Glutamyl-taurine + Peptide  (cytosol)
   Genes: hpaz:K756_11830

2. Acetyl-Coa:Phosphate Acetyltransferase, EC 2.3.1.8
   Phosphate + Acetyl-CoA <=> Acetylphosphate + CoA  (cytosol)
   Genes: gez:FE251_12815

3. Acetate Kinase (Ec:2.7.2.1), EC 2.7.2.15
   ATP + Acetate <=> ADP + Acetylphosphate  (cytosol)
   Genes: gez:FE251_12820